Target: MAPKAPK5
Organism: Homo sapiens
Evidence: text mining, prediction, high-throughput screens or automatic expansion of pathway diagrams; not curated as such by hand
Identifier: Q8IW41
Protein name: MAP kinase-activated protein kinase 5

Text-mined or predicted regulation:
- Signalling regulators without a cited paper, each acts on MAPKAPK5: PRKACB, PRKACG [Reactome]
- Transcription factors without a cited paper, each regulates transcription of MAPKAPK5: EGR1, FOS, TFAP2C [PAZAR, DoRothEA confidence D]; ZFX [ReMap, DoRothEA confidence D]
- Phosphorylation at Ser115 by PRKACG [Reactome]; PRKACB [Reactome]
- Phosphorylation at Thr182 by MAPKAPK5 [REACH; PMID 22800433]
- Phosphorylation at Thr214 by MAPK1 [PhosphoNetworks]